RNA biosynthesis > transcriptional regulation > NF-Y transcription factor complex > component NF-YA
Selaginella moellendorffii, MapMan bin assignment (PLAZA 5.0)

Identifier: 15.5.49.1
Parent bin: RNA biosynthesis > transcriptional regulation > NF-Y transcription factor complex

Genes assigned to this bin (1):
- SMO361G0815
